Oxidative Phosphorylation in Facklamia ignava CCUG 37419
Subsystem of EMBL GEMs Facklamia ignava CCUG 37419, a genome-scale metabolic model of Facklamia ignava CCUG 37419. It holds 4 reactions and 4 genes.
The model file names no subsystems; reactions are grouped by the subsystem or pathway that their identifiers have in BiGG, VMH, KEGG or MetaCyc, so a group may be only a fragment of its pathway.

1. Calcium transport via ABC system, EC 3.6.3.8
   ATP [cytosol] + H2O [cytosol] + Calcium [extracellular space] → ADP [cytosol] + Calcium [cytosol] + H+ [cytosol] + Phosphate [cytosol]
   Genes: WP_006702008.1

2. NADH dehydrogenase (menaquinone-8 & 0 protons)
   H+ + Menaquinone 8 + NADH → Menaquinol 8 + NAD+  (cytosol)
   Genes: WP_006701885.1

3. NADPH Quinone Reductase (Menaquinone-8)
   H+ + Menaquinone 8 + NADPH → Menaquinol 8 + NADP+  (cytosol)
   Genes: WP_006701885.1

4. Thioredoxin reductase (NADPH), EC 1.8.1.9
   H+ + NADPH + Oxidized thioredoxin → NADP+ + Reduced thioredoxin  (cytosol)
   Genes: WP_006701726.1 or WP_006702222.1

Genes: WP_006702008.1, WP_006701885.1, WP_006701726.1, WP_006702222.1